One subsystem of EMBL GEMs Exiguobacterium sibiricum 255 15, a genome-scale metabolic model of Exiguobacterium sibiricum 255 15: 7 reactions and 7 genes.
The model file names no subsystems; reactions are grouped by the subsystem or pathway that their identifiers have in BiGG, VMH, KEGG or MetaCyc, so a group may be only a fragment of its pathway.

1. Glucose 6 phosphate isomerase, EC 5.3.1.9
   D-Glucose 6-phosphate ⇌ Beta D glucose 6 phosphate  (cytosol)
   Genes: WP_012371157.1

2. Phosphogluconate dehydrogenase, EC 1.1.1.44
   6-Phospho-D-gluconate + NADP+ → CO2 + NADPH + D-Ribulose 5-phosphate  (cytosol)
   Genes: WP_012371859.1

3. Ribulose 5-phosphate 3-epimerase, EC 5.1.3.1
   D-Ribulose 5-phosphate ⇌ D-Xylulose 5-phosphate  (cytosol)
   Genes: WP_012370791.1

4. Transketolase, EC 2.2.1.1
   Alpha-D-Ribose 5-phosphate + D-Xylulose 5-phosphate ⇌ Glyceraldehyde 3-phosphate + Sedoheptulose 7-phosphate  (cytosol)
   Genes: WP_012370000.1

5. Transaldolase, EC 2.2.1.2
   Glyceraldehyde 3-phosphate + Sedoheptulose 7-phosphate ⇌ D-Erythrose 4-phosphate + D-Fructose 6-phosphate  (cytosol)
   Genes: WP_012371594.1

6. Transketolase, EC 2.2.1.1
   D-Erythrose 4-phosphate + D-Xylulose 5-phosphate ⇌ D-Fructose 6-phosphate + Glyceraldehyde 3-phosphate  (cytosol)
   Genes: WP_012370000.1

7. Ribose-5-phosphate isomerase, EC 5.3.1.6
   Alpha-D-Ribose 5-phosphate ⇌ D-Ribulose 5-phosphate  (cytosol)
   Genes: WP_012370066.1 or WP_012371559.1

Genes: WP_012371157.1, WP_012371859.1, WP_012370791.1, WP_012370066.1, WP_012371559.1, WP_012371594.1, WP_012370000.1

Subsystem: Pentose phosphate pathway